Pyrimidine salvage in Polaromonas JS666

Genome GCF_000013865.1 (Betaproteobacteria); 6 of 11 orthologous groups present.

- SsnA, Cytosine deaminase (COG0402; EC 3.5.4.1): BPRO_RS05110 (WP_041388395.1, 467 aa), BPRO_RS07455 (WP_041388517.1, 437 aa), BPRO_RS09735 (WP_011482889.1, 425 aa), BPRO_RS20340 (WP_011484955.1, 401 aa)
- Upp, Uracil phosphoribosyltransferase (COG0035; EC 2.4.2.9): BPRO_RS09750 (WP_011482892.1, 213 aa)
- PyrR, Uracil phosphoribosyltransferase (COG2065; EC 2.4.2.9): BPRO_RS05650 (WP_011482096.1, 168 aa)
- DeoA, Thymidine phosphorylase (COG0213; EC 2.4.2.4): BPRO_RS05900 (WP_011482146.1, 511 aa)
- NrdB, Ribonucleotide reductase beta subunit (COG0208; EC 1.17.4.1): BPRO_RS05465 (WP_011482060.1, 406 aa)
- NrdA, Ribonucleotide reductase alpha subunit (COG0209; EC 1.17.4.1): BPRO_RS05470 (WP_011482061.1, 969 aa), BPRO_RS22955 (WP_011485458.1, 1189 aa), BPRO_RS26050 (WP_011486048.1, 784 aa), BPRO_RS27475 (WP_041390814.1, 852 aa)
Not found in this genome: Cdd (COG0295), Udk (COG0572), Tdk (COG1435), Udp (COG2820), URH1 (COG1957)
